Organism: Armillaria ostoyae. Proteins placed by automatic annotation (unreviewed entries).

Other members. Genes: ARMOST_11912 (A0A284RIG2), ARMOST_12023 (A0A284RIR1), ARMOST_16366 (A0A284RVZ5)

Pathway: xylan degradation (glycan degradation) in Armillaria ostoyae.
